phaeogem Laminaria digitata MALE: Escherichia coli serotype O:86 O antigen biosynthesis
Organism: Laminaria digitata
3 reactions and 11 genes.

reaction | equation | compartment | EC | gene rule | PMID
UDP-N-acetylglucosamine:undecaprenylphosphate N-acetylglucosamine -1-phosphate transferase | UDP-N-acetyl-α-D-glucosamine + di-trans,octa-cis-undecaprenyl phosphate → α-D-GlcNAc-PP-Und + UMP | cytosol | - | (L_digitata_M_contig57415_1_1 and L_digitata_M_contig127030_1_1) or (L_digitata_M_contig71501_1_1) or (L_digitata_M_contig116578_1_1) | -
N-acetyl-alpha-D-glucosaminyl-diphospho-ditrans,octacis-undecaprenol 4-epimerase | α-D-GlcNAc-PP-Und → α-D-GalNAc-PP-Und | cytosol | - | L_digitata_M_contig121751_1_1 | -
RXN-14561 | UDP-α-D-galactose + α-D-GalNAc-(1→3)-α-D-GalNAc-PP-Und → β-D-Gal-(1→3)-α-D-GalNAc-(1→3)-α-D-GalNAc-PP-Und + UDP + H+ | cytosol | - | (L_digitata_M_contig7702_1_1) or (L_digitata_M_contig7182_7_1) or (L_digitata_M_contig40586_1_1) or (L_digitata_M_contig7182_7_1 and L_digitata_M_contig40586_1_1) or (L_digitata_M_contig72866_1_1 and L_digitata_M_contig136000_1_1 and L_digitata_M_contig73376_1_1) | -